Purine catabolism in Dorea longicatena ERR2221186
Subsystem of AGORA2 Dorea longicatena ERR2221186, a genome-scale metabolic model of Dorea longicatena ERR2221186, version 2.01. It holds 9 reactions and 6 genes.

1. 5aizc decarboxylase, EC 4.1.1.21
   5-amino-1-(5-phospho-D-ribosyl)imidazole-4-carboxylate + H+ → 5-amino-1-(5-phospho-D-ribosyl)imidazole + CO2  (cytosol)
   Genes: (ERR2221186.contigs.RAST.CDS.110 and unknown gene) or ERR2221186.contigs.RAST.CDS.110
   MetaNetX MNXR81638

2. Adenosine Deaminase, EC 3.5.4.4
   Adenosine + H2O + H+ → Inosine + Ammonium  (cytosol)
   Genes: ERR2221186.contigs.RAST.CDS.622
   Rhea 24411; KEGG R01560; MetaNetX MNXR95432

3. Purine-Nucleoside Phosphorylase (Inosine), EC 2.4.2.1, 2.4.2.15
   Inosine + phosphate ⇌ Hypoxanthine + alpha-D-Ribose 1-phosphate  (cytosol)
   Genes: ERR2221186.contigs.RAST.CDS.623
   Rhea 27649; KEGG R01863; MetaNetX MNXR103347

4. Purine-Nucleoside Phosphorylase (Deoxyinosine), EC 2.4.2.1, 2.4.2.4
   Deoxyinosine + phosphate ⇌ 2-Deoxy-D-ribose 1-phosphate + Hypoxanthine  (cytosol)
   Genes: ERR2221186.contigs.RAST.CDS.623
   Rhea 27753; KEGG R02748; MetaNetX MNXR103348

5. Purine-Nucleoside Phosphorylase (Deoxyadenosine), EC 2.4.2.1
   2-deoxyadenosine + phosphate ⇌ 2-Deoxy-D-ribose 1-phosphate + Adenine  (cytosol)
   Genes: ERR2221186.contigs.RAST.CDS.623
   Rhea 27745; KEGG R02557; MetaNetX MNXR103344

6. Purine-Nucleoside Phosphorylase (Deoxyguanosine), EC 2.4.2.1, 2.4.2.4
   Deoxyguanosine + phosphate ⇌ 2-Deoxy-D-ribose 1-phosphate + Guanine  (cytosol)
   Genes: ERR2221186.contigs.RAST.CDS.623
   Rhea 27741; KEGG R01969; MetaNetX MNXR103346

7. Purine-Nucleoside Phosphorylase (Guanosine), EC 2.4.2.1, 2.4.2.15
   Guanosine + phosphate ⇌ Guanine + alpha-D-Ribose 1-phosphate  (cytosol)
   Genes: ERR2221186.contigs.RAST.CDS.623
   Rhea 13236; KEGG R02147; MetaNetX MNXR103345

8. xanthine phosphoribosyltransferase, EC 2.4.2.22, 2.4.2.8
   5-Phospho-alpha-D-ribose 1-diphosphate + Xanthine → Diphosphate + Xanthosine 5-phosphate  (cytosol)
   Genes: ERR2221186.contigs.RAST.CDS.2544 or ERR2221186.contigs.RAST.CDS.2024
   KEGG R02142; MetaNetX MNXR105243

9. Xanthine:NAD+ Oxidoreductase, EC 1.17.1.4
   H2O + NAD+ + Xanthine → H+ + NADH + Urate  (cytosol)
   Genes: unknown gene and ERR2221186.contigs.RAST.CDS.2021 and unknown gene
   MetaNetX MNXR5348